Organism: Davidia involucrata
Source: MapMan bin assignment (PLAZA 5.0)

Genes assigned to this bin (1):
- Dinv33721

MapMan bin: Chromatin organisation > histone chaperone activities > FACT histone chaperone complex > component SSRP
Identifier: 12.2.2.2
Parent bin: Chromatin organisation > histone chaperone activities > FACT histone chaperone complex
